Organism: Homo sapiens
Modification: phosphorylation
Evidence: text mining, prediction, high-throughput screens or automatic expansion of pathway diagrams; not curated as such by hand; the effect may be indirect

Proteins and sites reported downstream:
1. DAXX: Ser668 [REACH, Sparser; PMID 23260419]
2. MLKL: Thr357 [REACH, Sparser; PMID 23886067, 24587805, 24703947, 25042848, 25714887, 26704887, 26866270, 26938298, 27033670, 30062059, 30140326, 30824767, 33064829, 33247805]; Ser358 [REACH, Sparser; PMID 23886067, 24587805, 24703947, 25042848, 25714887, 25858093, 26704887, 26866270, 26938298, 27033670, 30029665, 30062059, 30140326, 31690718, 33064829, 33247805]
3. RIPK1: Ser161 [REACH; PMID 28176780]

Upstream protein: MPRIP
Protein name: Myosin phosphatase Rho-interacting protein